Pathway: Methane metabolism - Burkholderia gladioli ATCC 10248
KEGG pathway bgo00680
Organism: Burkholderia gladioli ATCC 10248 (Prokaryotes > Bacteria > Betaproteobacteria > Burkholderia)
Derived from the reference map by orthology, which does not show that the pathway is active here.
Class: Metabolism > Energy metabolism

## Serine biosynthesis, glycerate-3P => serine (module M00020, complete in this genome)
Step 1: 3-Phospho-D-glycerate => 3-Phosphonooxypyruvate. 3-Phospho-D-glycerate + NAD+ <=> 3-Phosphonooxypyruvate + NADH + H+ (R01513, EC 1.1.1.95). Catalysed by D-3-phosphoglycerate dehydrogenase / 2-oxoglutarate reductase: BM43_6421, BM43_5638, BM43_1357.
Step 2: 3-Phosphonooxypyruvate => O-Phospho-L-serine. O-Phospho-L-serine + 2-Oxoglutarate <=> 3-Phosphonooxypyruvate + L-Glutamate (R04173, EC 2.6.1.52). Catalysed by phosphoserine aminotransferase: serC (BM43_2810), serC (BM43_2336).
Step 3: O-Phospho-L-serine => L-Serine. O-Phospho-L-serine + H2O <=> L-Serine + Orthophosphate (R00582, EC 3.1.3.3). Catalysed by phosphoserine phosphatase: serB (BM43_3575).

## Formaldehyde assimilation, xylulose monophosphate pathway (module M00344, partly present)
Step 1: Formaldehyde => Glycerone. Reaction R01440. No gene is listed for this step.
Step 2: Glycerone => Glycerone phosphate. ATP + Glycerone <=> ADP + Glycerone phosphate (R01011, EC 2.7.1.29). Catalysed by triose/dihydroxyacetone kinase / FAD-AMP lyase (cyclizing): dhaL (BM43_2153).
Step 3: Glycerone phosphate <=> D-Fructose 1,6-bisphosphate. D-Fructose 1,6-bisphosphate <=> Glycerone phosphate + D-Glyceraldehyde 3-phosphate (R01068, EC 4.1.2.13). Catalysed by fructose-bisphosphate aldolase, class II: fba (BM43_820).
Step 4: D-Fructose 1,6-bisphosphate => D-Fructose 6-phosphate. D-Fructose 1,6-bisphosphate + H2O <=> D-Fructose 6-phosphate + Orthophosphate (R00762, EC 3.1.3.11). Catalysed by fructose-1,6-bisphosphatase I: BM43_2304.

## Further reactions
Glycine => L-Serine. 5,10-Methylenetetrahydrofolate + Glycine + H2O <=> Tetrahydrofolate + L-Serine (R00945, EC 2.1.2.1). Catalysed by glycine hydroxymethyltransferase: BM43_2120, BM43_7243.
2-Phospho-D-glycerate <=> Phosphoenolpyruvate. 2-Phospho-D-glycerate <=> Phosphoenolpyruvate + H2O (R00658, EC 4.2.1.11). Catalysed by enolase 1/2/3: eno (BM43_229).
Phosphoenolpyruvate => Oxaloacetate. Orthophosphate + Oxaloacetate <=> H2O + Phosphoenolpyruvate + CO2 (R00345, EC 4.1.1.31). Catalysed by phosphoenolpyruvate carboxylase: BM43_620.
Oxaloacetate => (S)-Malate. (S)-Malate + NAD+ <=> Oxaloacetate + NADH + H+ (R00342, EC 1.1.1.37). Catalysed by malate dehydrogenase: mdh (BM43_6505), mdh (BM43_5552).
Acetate <=> Acetyl-CoA. ATP + Acetate + CoA <=> AMP + Diphosphate + Acetyl-CoA (R00235, EC 6.2.1.1). Catalysed by acetyl-CoA synthetase: BM43_2745, BM43_4508, acs (BM43_439), acs (BM43_321).
(2R)-3-Sulfolactate => 3-Sulfopyruvate. (2R)-3-Sulfolactate + NAD+ <=> 3-Sulfopyruvate + NADH + H+ (R07136, EC 1.1.1.37). Catalysed by malate dehydrogenase: mdh.
L-Serine => 5,10-Methylenetetrahydromethanopterin. L-Serine + 5,6,7,8-Tetrahydromethanopterin <=> 5,10-Methylenetetrahydromethanopterin + Glycine + H2O (R09099, EC 2.1.2.1). Catalysed by glycine hydroxymethyltransferase: BM43_2120, BM43_7243.
2-Phospho-D-glycerate <=> 3-Phospho-D-glycerate (R01518, EC 5.4.2.11). Catalysed by 2,3-bisphosphoglycerate-dependent phosphoglycerate mutase: gpmA (BM43_1054); 2,3-bisphosphoglycerate-dependent phosphoglycerate mutase: BM43_2001.
Formate => CO2. Formate + NAD+ <=> H+ + CO2 + NADH (R00519, EC 1.17.1.9). Catalysed by formate dehydrogenase major subunit: BM43_5507, BM43_5508, BM43_2319; formate dehydrogenase iron-sulfur subunit: fdxH (BM43_5506), BM43_2320; formate dehydrogenase subunit delta: BM43_2318; formate dehydrogenase subunit gamma: BM43_5505, BM43_2321.
Pyruvate => Phosphoenolpyruvate. ATP + Pyruvate + H2O <=> AMP + Phosphoenolpyruvate + Orthophosphate (R00199, EC 2.7.9.2). Catalysed by pyruvate, water dikinase: ppsA (BM43_3837).
Formaldehyde => Formate. Formaldehyde + NAD+ + H2O <=> Formate + NADH + H+ (R00604, EC 1.2.1.46). Catalysed by glutathione-independent formaldehyde dehydrogenase: fdhA (BM43_4376), BM43_5712.
S-(Hydroxymethyl)glutathione => S-Formylglutathione. S-(Hydroxymethyl)glutathione + NAD+ <=> S-Formylglutathione + NADH + H+ (R06983, EC 1.1.1.284). Catalysed by S-(hydroxymethyl)glutathione dehydrogenase / alcohol dehydrogenase: BM43_801.
S-Formylglutathione => Formate. S-Formylglutathione + H2O <=> Formate + Glutathione (R00527, EC 3.1.2.12). Catalysed by S-formylglutathione hydrolase: fghA (BM43_800).

## Modules complete in this genome
Serine biosynthesis, glycerate-3P => serine (M00020)
